# RNA biosynthesis > RNA polymerase I-dependent transcription > basal transcription factor (TFIa/RRN3)

Organism: Hordeum vulgare
Source: MapMan bin assignment (PLAZA 5.0)

Genes assigned to this bin (1):
- Horvu_MOREX_7H01G604700

Identifier: 15.2.1
Parent bin: RNA biosynthesis > RNA polymerase I-dependent transcription
